Tyrosine metabolism - Halosimplex pelagicum
KEGG pathway hpel00350
Organism: Halosimplex pelagicum (Prokaryotes > Archaea > Methanobacteriota > Halosimplex)
Genes are placed on KEGG's reference pathway by orthology. The organism may not use every step.
Class: Metabolism > Amino acid metabolism

## Reactions
  L-Tyrosine <=> 3-(4-Hydroxyphenyl)pyruvate. L-Tyrosine + 2-Oxoglutarate <=> 3-(4-Hydroxyphenyl)pyruvate + L-Glutamate (R00734, EC 2.6.1.1, 2.6.1.9). Catalysed by aspartate aminotransferase: HZS54_14580, HZS54_24285; histidinol-phosphate aminotransferase: HZS54_18340.
  L-Tyrosine => Tyramine. L-Tyrosine <=> Tyramine + CO2 (R00736, EC 4.1.1.25). Catalysed by tyrosine decarboxylase / aspartate 1-decarboxylase: mfnA (HZS54_09975).
  Succinate semialdehyde => Succinate. Succinate semialdehyde + NAD+ + H2O <=> Succinate + NADH + H+ (R00713, EC 1.2.1.16). Catalysed by succinate-semialdehyde dehydrogenase / glutarate-semialdehyde dehydrogenase: HZS54_19600.
  Succinate semialdehyde => Succinate. Succinate semialdehyde + NADP+ + H2O <=> Succinate + NADPH + H+ (R00714, EC 1.2.1.16, 1.2.1.79). Catalysed by succinate-semialdehyde dehydrogenase / glutarate-semialdehyde dehydrogenase: HZS54_19600.
  3,4-Dihydroxyphenylethyleneglycol <=> 3,4-Dihydroxymandelaldehyde. 3,4-Dihydroxyphenylethyleneglycol + NAD+ <=> 3,4-Dihydroxymandelaldehyde + NADH + H+ (R04880, EC 1.1.1.1). Catalysed by alcohol dehydrogenase, propanol-preferring: HZS54_02815, HZS54_18180.
